Ribosome Quality Control (RQC) complex extracts and degrades nascent peptide

Organism: Dictyostelium discoideum
Source: Reactome R-DDI-9954709

Inferred computationally, by protein orthology, from the curated human pathway; names of forms and residue numbers follow that pathway's proteins.

References, PMID: 23178123, 28525741, 34590243, 31981475, 37120596, 28751611, 37676773, 31011209, 32011234, 40169231, 31836717, 33406423, 26943317, 23358411, 20835226, 33909987, 25578875, 36804914, 28718767, 25554787, 25132172, 28298488, 31189955, 36825201, 25349383, 36736315, 30244831, 23479637, 30675527

Part of: Ribosome-associated quality control

Steps, following the curated links (steps without a link are placed after those that make their inputs):

Reaction 1: LTN1 and TCF25 bind NEMF:60S ribosomal subunit:peptidyl-tRNA with nascent peptide-Ala
Inputs: TCF25 + NEMF:60S ribosomal subunit:peptidyl-tRNA with nascent peptide-Ala + rnf160
Outputs: LTN1:TCF25:NEMF:60S ribosomal subunit:peptidyl-tRNA with nascent peptide-Ala
Location: cytosol
Where:
  NEMF:60S ribosomal subunit:peptidyl-tRNA with nascent peptide-Ala = complex of NEMF (DDB_G0289583), 60S ribosomal complex, Ghost homologue of peptidyl-tRNA with nascent peptide-Alanine
  60S ribosomal complex = complex of RPLP1, RPL23, RPL27, RPL35A, RPL21, RPL12, RPL19, Ghost homologue of RPL41, RPL5, Ghost homologue of 28S rRNA, RPLP0, RPL27A(2-148), RPL14, Ghost homologue of RPL22,RPL22L1, RPL31, RPL4, Ghost homologue of 5S rRNA, RPL6, RPL10A, RPL13A, RPL24, RPL36, RPL30, RPL17, RPL37, RPL28, rpl15-2 (rpl15-1), Ghost homologue of RPL37A, RPL7A, RPL3, RPL23A, RPL7, RPL18, Ghost homologue of 5.8S rRNA, RPLP2, RPL18A, Homologues of RPL40, RPL32, RPL10, RPL36A, RPL13, RPL11, RPL38, Ghost homologue of RPL34, RPL9, RPL26, RPL29, RPL35, RPL8, RPL39
  Homologues of RPL40 = any of ubqD(77-128), ubqF(77-128), ubqG(77-128), ubqI(77-128), ubqH(77-128), ubqJ(77-128), ubqB(77-128)
  LTN1:TCF25:NEMF:60S ribosomal subunit:peptidyl-tRNA with nascent peptide-Ala = complex of TCF25, NEMF (DDB_G0289583), 60S ribosomal complex, rnf160, Ghost homologue of peptidyl-tRNA with nascent peptide-Alanine
References, PMID: 25578875, 25349383, 40169231, 23479637, 34590243
Next: step 2

Reaction 2: LTN1 K48 polyubiquitinates the nascent peptide in NEMF:60S ribosomal subunit:peptidyl-tRNA with nascent peptide
Inputs: LTN1:TCF25:NEMF:60S ribosomal subunit:peptidyl-tRNA with nascent peptide-Ala + 3 Ub:UBE2D1,2,3
Outputs: LTN1:TCF25:NEMF:60S ribosomal subunit:peptidyl-tRNA with K48polyUb-nascent peptide-Ala + 3 Homologues of UBE2D1
Location: cytosol
Catalysed by: LTN1:TCF25:NEMF:60S ribosomal subunit:peptidyl-tRNA with nascent peptide-Ala, ubiquitin protein ligase activity (active unit: rnf160) (EC 2.3.2.-)
Where:
  Ub:UBE2D1,2,3 = complex of Homologues of Ub-C85-UBE2D1, ubiquitin
  Homologues of Ub-C85-UBE2D1 = any of Ub-C85-UBE2D1 (DDB_G0290547), Ub-C85-UBE2D1 (ubcB)
  Ub-C85-UBE2D1 (DDB_G0290547): with S-(glycyl)-L-cysteine (Cys-Gly) at 85
  Ub-C85-UBE2D1 (ubcB): with S-(glycyl)-L-cysteine (Cys-Gly) at 85
  ubiquitin = any of Homologues of RPS27A(1-76), Homologues of UBB(77-152), Homologues of UBB(153-228), ubqO(1-76)
  Homologues of RPS27A(1-76) = any of ubqD(1-76), ubqF(1-76), ubqG(1-76), ubqI(1-76), ubqH(1-76), ubqJ(1-76), ubqB(1-76)
  Homologues of UBB(77-152) = any of ubqD(77-152), ubqF(77-152), ubqG(77-152), ubqI(77-152), ubqH(77-152), ubqJ(77-152), ubqB(77-152)
  Homologues of UBB(153-228) = any of ubqD(153-228), ubqF(153-228), ubqG(153-228), ubqI(153-228), ubqH(153-228), ubqJ(153-228), ubqB(153-228)
  LTN1:TCF25:NEMF:60S ribosomal subunit:peptidyl-tRNA with K48polyUb-nascent peptide-Ala = complex of TCF25, NEMF (DDB_G0289583), 60S ribosomal complex, rnf160, peptidyl-tRNA with K48polyUb-nascent peptide-Alanine
  peptidyl-tRNA with K48polyUb-nascent peptide-Alanine = complex of K48polyUb, Ghost homologue of peptidyl-tRNA with nascent peptide-Alanine
  Homologues of UBE2D1 = any of UBE2D1 (DDB_G0290547), ubcB(1-147)
References, PMID: 23685075, 28718767, 20835226, 25132172, 40169231, 30244831

Reaction 3: The proteasome degrades the K48-polyubiquitinated alanine-tailed nascent peptide
Inputs: K48polyUb-nascent peptide-Alanine
Outputs: 3 ubiquitin
Location: cytosol
Catalysed by: 26S proteasome, endopeptidase activity
Where:
  K48polyUb-nascent peptide-Alanine = complex of K48polyUb, Ghost homologue of nascent peptide-Alanine
  26S proteasome = complex of 19S regulatory particle, 20S core particle
  19S regulatory particle = complex of 19S RP base, 19S RP lid
  19S RP base = complex of PSMC3:PSMC6, adrm1-2 (adrm1-1), PSMC2:PSMC1:PSMD2, PSMD1, PSMC4:PSMC5
  PSMC3:PSMC6 = complex of PSMC3, PSMC6
  PSMC2:PSMC1:PSMD2 = complex of PSMC2:PSMC1, PSMD2
  PSMC2:PSMC1 = complex of PSMC2, PSMC1
  PSMC4:PSMC5 = complex of PSMC4, PSMC5
  19S RP lid = complex of psmD8-2 (psmD8-1), 19S RP lid particle 2
  19S RP lid particle 2 = complex of 19S RP lid particle 3, 19S RP Lid Module 1
  19S RP lid particle 3 = complex of Ghost homologue of SEM1, PSMD3, PSMD6
  19S RP Lid Module 1 = complex of PSMD7:PSMD12:PSMD13:PSMD14, PSMD11
  PSMD7:PSMD12:PSMD13:PSMD14 = complex of PSMD7, PSMD12, PSMD14, PSMD13
  20S core particle = complex of 2 20S CP outer ring, 2 20S CP inner ring
  20S CP outer ring = complex of PSMA7, PSMA3, PSMA5, PSMA6, PSMA4, PSMA1, PSMA2
  20S CP inner ring = complex of Ghost homologue of PSMB1, PSMB2, PSMB5, PSMB3, psmB4-1, PSMB6, PSMB7
References, PMID: 33909987, 29652515

Reaction 4: NEMF binds 60S ribosomal subunit:peptidyl-tRNA with nascent peptide
Inputs: 60S ribosomal subunit:peptidyl-tRNA with nascent peptide + NEMF (DDB_G0289583)
Outputs: NEMF:60S ribosomal subunit:peptidyl-tRNA with nascent peptide
Location: cytosol
Where:
  60S ribosomal subunit:peptidyl-tRNA with nascent peptide = complex of 60S ribosomal complex, peptidyl-tRNA with elongated peptide
  NEMF:60S ribosomal subunit:peptidyl-tRNA with nascent peptide = complex of NEMF (DDB_G0289583), 60S ribosomal complex, peptidyl-tRNA with elongated peptide
References, PMID: 25578875

Members (85): DDB_G0289583, DDB_G0290547, adrm1-1, psmA1, psmA2, psmA3, psmA4, psmA5, psmA6, psmA7, psmB2, psmB3, psmB4-1, psmB5, psmB6, psmB7, psmC1, psmC2, psmC3, psmC4, psmC5, psmC6, psmD1, psmD11, psmD12, psmD13, psmD14, psmD2, psmD3, psmD6, psmD7, psmD8-1, rnf160, rpl10, rpl10a, rpl11, rpl12, rpl13, rpl13a, rpl14, rpl15-1, rpl17, rpl18, rpl18a, rpl19, rpl21, rpl23, rpl23a, rpl24, rpl26, rpl27, rpl27a, rpl28, rpl29, rpl3, rpl30, rpl31, rpl32, rpl35, rpl35a, rpl36, rpl36a, rpl37, rpl38, rpl39, rpl4, rpl5, rpl6, rpl7, rpl7a, rpl8, rpl9, rplp0, rplp1, rplp2, tcf25, ubcB, ubqB, ubqD, ubqF, ubqG, ubqH, ubqI, ubqJ, ubqO